5,6,7,8-tetrahydromethanopterin biosynthesis in Methanosphaera cuniculi

Class: Cofactor biosynthesis. Proteins placed by automatic annotation (unreviewed entries).

Member: dihydroneopterin aldolase (EC 4.1.2.25). Genes: mptD (ASJ82_05400, A0A2A2HCH0)
  7,8-dihydroneopterin = 6-hydroxymethyl-7,8-dihydropterin + glycolaldehyde [RHEA:10540]
Member: 2-amino-4-hydroxy-6-hydroxymethyldihydropteridine diphosphokinase (EC 2.7.6.3). Genes: mptE (ASJ82_00960, A0A2A2HER2)
  6-hydroxymethyl-7,8-dihydropterin + ATP = (7,8-dihydropterin-6-yl)methyl diphosphate + AMP + H(+) [RHEA:11412]
Member: GTP cyclohydrolase IV (EC 3.5.4.39). Genes: mptA (ASJ82_04920, A0A2A2HAX1)
  GTP + H2O = 7,8-dihydroneopterin 2',3'-cyclic phosphate + formate + diphosphate + H(+) [RHEA:25860]
Member: beta-ribofuranosylphenol 5'-phosphate synthase (EC 2.4.2.54). Genes: ASJ82_02865 (A0A2A2HDI5)
  5-phospho-alpha-D-ribose 1-diphosphate + 4-hydroxybenzoate + H(+) = 4-(beta-D-ribofuranosyl)phenol 5'-phosphate + CO2 + diphosphate [RHEA:48556]
